Organism: Chordeiles acutipennis. Proteins placed by automatic annotation (unreviewed entries).

Sub-pathway: L-ascorbate from UDP-alpha-D-glucuronate
Step 4 of 4: L-gulonolactone oxidase (EC 1.1.3.8). Genes: Gulo (CHOACU_R05897, A0A7L0UN95)
  L-gulono-1,4-lactone + O2 = L-ascorbate + H2O2 + H(+) [RHEA:32363]

Pathway: L-ascorbate biosynthesis via UDP-alpha-D-glucuronate pathway (cofactor biosynthesis) in Chordeiles acutipennis.
